Ribosome 50S subunit in Lichenihabitans psoromatis PAMC 29148

Genome GCF_004323635.1 (Alphaproteobacteria); 33 of 33 orthologous groups present.

- RplA, Ribosomal protein L1 (COG0081): EY713_RS18950 (WP_131118082.1, 236 aa)
- RplB, Ribosomal protein L2 (COG0090): EY713_RS18880 (WP_131118041.1, 279 aa)
- RplC, Ribosomal protein L3 (COG0087): EY713_RS18895 (WP_131118050.1, 239 aa)
- RplD, Ribosomal protein L4 (COG0088): EY713_RS18890 (WP_131118047.1, 206 aa)
- RplE, Ribosomal protein L5 (COG0094): EY713_RS18835 (WP_165491192.1, 219 aa)
- RplF, Ribosomal protein L6P/L9E (COG0097): EY713_RS18820 (WP_131118010.1, 177 aa)
- RplI, Ribosomal protein L9 (COG0359): EY713_RS17210 (WP_131117167.1, 189 aa)
- RplJ, Ribosomal protein L10 (COG0244): EY713_RS18945 (WP_131118079.1, 171 aa)
- RplK, Ribosomal protein L11 (COG0080): EY713_RS18955 (WP_131118085.1, 142 aa)
- RplL, Ribosomal protein L7/L12 (COG0222): EY713_RS18940 (WP_131118077.1, 123 aa)
- RplM, Ribosomal protein L13 (COG0102): EY713_RS15360 (WP_131119805.1, 156 aa)
- RplN, Ribosomal protein L14 (COG0093): EY713_RS18845 (WP_131118020.1, 122 aa)
- RplO, Ribosomal protein L15 (COG0200): EY713_RS18800 (WP_131117999.1, 159 aa)
- RplP, Ribosomal protein L16/L10AE (COG0197): EY713_RS18860 (WP_131118029.1, 137 aa)
- RplQ, Ribosomal protein L17 (COG0203): EY713_RS18770 (WP_131117981.1, 136 aa)
- RplR, Ribosomal protein L18 (COG0256): EY713_RS18815 (WP_131118007.1, 119 aa)
- RplS, Ribosomal protein L19 (COG0335): EY713_RS11710 (WP_131115035.1, 142 aa)
- RplT, Ribosomal protein L20 (COG0292): EY713_RS01030 (WP_131113163.1, 123 aa)
- RplU, Ribosomal protein L21 (COG0261): EY713_RS10690 (WP_131114765.1, 125 aa)
- RplV, Ribosomal protein L22 (COG0091): EY713_RS18870 (WP_131118035.1, 127 aa)
- RplW, Ribosomal protein L23 (COG0089): EY713_RS18885 (WP_131118044.1, 98 aa)
- RplX, Ribosomal protein L24 (COG0198): EY713_RS18840 (WP_131118017.1, 105 aa)
- RplY, Ribosomal protein L25 (general stress protein Ctc) (COG1825): EY713_RS11435 (WP_131119605.1, 246 aa)
- RpmA, Ribosomal protein L27 (COG0211): EY713_RS10685 (WP_131114764.1, 89 aa)
- RpmB, Ribosomal protein L28 (COG0227): EY713_RS01520 (WP_131113245.1, 105 aa)
- RpmC, Ribosomal protein L29 (COG0255): EY713_RS18855 (WP_131118026.1, 71 aa)
- RpmD, Ribosomal protein L30/L7E (COG1841): EY713_RS18805 (WP_131118002.1, 65 aa)
- RpmE, Ribosomal protein L31 (COG0254): EY713_RS01560 (WP_131113250.1, 76 aa)
- RpmF, Ribosomal protein L32 (COG0333): EY713_RS04505 (WP_131113756.1, 64 aa)
- RpmG, Ribosomal protein L33 (COG0267): EY713_RS17620 (WP_131117370.1, 55 aa)
- RpmH, Ribosomal protein L34 (COG0230): EY713_RS14825 (WP_131116073.1, 44 aa)
- RpmI, Ribosomal protein L35 (COG0291): EY713_RS01035 (WP_131113164.1, 66 aa)
- RpmJ, Ribosomal protein L36 (COG0257): EY713_RS04580 (WP_131113768.1, 41 aa)
